Organism: Bifidobacterium psychraerophilum. Proteins placed by automatic annotation (unreviewed entries).

Sub-pathway: 5-phospho-alpha-D-ribose 1-diphosphate from D-ribose 5-phosphate (route I)
Step 1 of 1: ribose-phosphate diphosphokinase (EC 2.7.6.1). Genes: prs (BPSY_1440, A0A087CCN2)
  D-ribose 5-phosphate + ATP = 5-phospho-alpha-D-ribose 1-diphosphate + AMP + H(+) [RHEA:15609]

Pathway: 5-phospho-alpha-D-ribose 1-diphosphate biosynthesis (metabolic intermediate biosynthesis) in Bifidobacterium psychraerophilum.
